One subsystem of Path2Models BMID000000140213, a genome-scale metabolic model of Brucella pinnipedialis (strain NCTC 12890 / BCCN 94-73 / B2/94): 1 reaction and 3 genes.
The model assigns no subsystems; reactions are grouped by the KEGG pathway of their KEGG reaction, so a group may be only a fragment of its pathway. Arrows are two-way because the pipeline did not curate directions.

- indole + D-glyceraldehyde 3-phosphate <=> (1S,2R)-1-C-(indol-3-yl)glycerol 3-phosphate(2-) in the intracellular. (1S,2R)-1-C-(indol-3-yl)glycerol 3-phosphate D-glyceraldehyde-3-phosphate-lyase (EC 4.1.2.8, 4.2.1.20), encoded by BPI_I2166 or MetaCyc_GJF0_2164_MONOMER or MetaCyc_GJF0_2166_MONOMER.

Genes: BPI_I2166, MetaCyc_GJF0_2164_MONOMER, MetaCyc_GJF0_2166_MONOMER

Subsystem: Benzoxazinoid biosynthesis